Protein biosynthesis > translation initiation > Pre-Initiation Complex (PIC) module > eIF1 PIC assembly factor activity
Olea europaea, MapMan bin assignment (PLAZA 5.0)

Identifier: 17.4.1.1
Parent bin: Protein biosynthesis > translation initiation > Pre-Initiation Complex (PIC) module
Child terms with annotated genes: Protein biosynthesis > translation initiation > Pre-Initiation Complex (PIC) module > eIF1 PIC assembly factor activity > assembly factor (eIF1) (8); Protein biosynthesis > translation initiation > Pre-Initiation Complex (PIC) module > eIF1 PIC assembly factor activity > assembly factor (eIF1A) (6)

Protein biosynthesis > translation initiation > Pre-Initiation Complex (PIC) module > eIF1 PIC assembly factor activity > assembly factor (eIF1) (8):
Oeu037350.1, Oeu005451.1, Oeu062697.1, Oeu007578.1, Oeu021410.1, Oeu005524.2, Oeu042766.1, Oeu062610.2

Protein biosynthesis > translation initiation > Pre-Initiation Complex (PIC) module > eIF1 PIC assembly factor activity > assembly factor (eIF1A) (6):
Oeu007832.1, Oeu063664.1, Oeu036576.1, Oeu063663.1, Oeu004923.1, Oeu063665.1
